L-serine biosynthesis in Lachnellula subtilissima

Class: Amino-acid biosynthesis. Proteins placed by automatic annotation (unreviewed entries).

Sub-pathway: L-serine from 3-phospho-D-glycerate
Step 1 of 3: phosphoglycerate dehydrogenase (EC 1.1.1.95). Genes: serA_0 (LSUB1_G002263, A0A8H8UC35)
  (2R)-3-phosphoglycerate + NAD(+) = 3-phosphooxypyruvate + NADH + H(+) [RHEA:12641]
Step 2 of 3: phosphoserine transaminase (EC 2.6.1.52). Genes: SER1 (LSUB1_G007014, A0A8H8U5N9)
  O-phospho-L-serine + 2-oxoglutarate = 3-phosphooxypyruvate + L-glutamate [RHEA:14329]
  4-(phosphooxy)-L-threonine + 2-oxoglutarate = (R)-3-hydroxy-2-oxo-4-phosphooxybutanoate + L-glutamate [RHEA:16573]

Not placed at a step:
Other members. Genes: SER2 (LSUB1_G007690, A0A8H8RHA8)
